# Fluorobenzoate degradation - Mucilaginibacter mali
KEGG pathway mmab00364
Organism: Mucilaginibacter mali (Prokaryotes > Bacteria > Bacteroidota > Mucilaginibacter)
Genes are placed on KEGG's reference pathway by orthology. The organism may not use every step.
Class: Metabolism > Xenobiotics biodegradation and metabolism

## Reactions
  5-Fluoromuconolactone => 2-Maleylacetate. 5-Fluoromuconolactone + H2O <=> 2-Maleylacetate + Hydrofluoric acid (R08120, EC 3.1.1.45). Catalysed by carboxymethylenebutenolidase: HQ865_24190.
  4-Fluoromuconolactone => 2-Maleylacetate. 4-Fluoromuconolactone + H2O <=> 2-Maleylacetate + Hydrofluoric acid (R08121, EC 3.1.1.45). Catalysed by carboxymethylenebutenolidase: HQ865_24190.

## Compounds on the reference map, across all species
Catechol; 2-Maleylacetate; 2-Chlorobenzoate; 2-Fluorobenzoate; 3-Fluorobenzoate; 4-Chlorobenzoate; 4-Fluorobenzoate; 4-Fluorobenzoyl-CoA; 4-Hydroxybenzoyl-CoA; 3,5-Dibromo-4-hydroxybenzoate; Bromoxynil; 4-Chlorobenzoyl-CoA; 2,4-Dichlorobenzoate; 2,4-Dichlorobenzoyl-CoA; Fluorobenzene; 3,5-Dibromo-4-hydroxybenzamide; 2,6-Dibromophenol; 2,6-Dibromohydroquinone; 2-Bromomaleylacetate; 3-Fluorocatechol; 4-Fluorocatechol; 3-Fluoro-cis,cis-muconate; 2-Fluoro-cis,cis-muconate; 4-Fluoromuconolactone; 5-Fluoromuconolactone; 3-Fluorocyclohexadiene-cis,cis-1,2-diol-1-carboxylate; 5-Fluorocyclohexadiene-cis,cis-1,2-diol-1-carboxylate; 4-Fluorocyclohexadiene-cis,cis-1,2-diol-1-carboxylate; 6-Fluorocyclohexadiene-cis,cis-1,2-diol-1-carboxylate; 2-Fluorocyclohexadiene-cis,cis-1,2-diol-1-carboxylate; 4-Fluorocyclohexadiene-cis,cis-1,2-diol; 1-Fluorocyclohexadiene-cis,cis-1,2-diol

## Related pathways
  Benzoate degradation
